MapMan bin: Solute transport > channels > ligand-gated cation channel (GLR)
Species: Physcomitrium patens
Database: MapMan bin assignment (MapMan store resource 542)
Identifier: 24.3.9
Parent bin: Solute transport > channels

Genes assigned to this bin (2):
- pp3c12_5540v3.1
- pp3c15_25650v3.1
